Organism: Cucumis melo. Proteins placed by automatic annotation (unreviewed entries).

Sub-pathway: 5-amino-6-(D-ribitylamino)uracil from GTP
Step 1 of 4: GTP cyclohydrolase II (EC 3.5.4.25). Genes: LOC103488598 (A0A1S3BD69), LOC103501159 (A0A1S3CHY2)
  GTP + 4 H2O = 2,5-diamino-6-hydroxy-4-(5-phosphoribosylamino)-pyrimidine + formate + 2 phosphate + 3 H(+) [RHEA:23704]
Step 3 of 4. Genes: LOC103487222 (A0A1S3B8P2)
  2,5-diamino-6-hydroxy-4-(5-phosphoribosylamino)-pyrimidine + H2O = 2,5,6-triamino-4-hydroxypyrimidine + D-ribose 5-phosphate [RHEA:23436]
  5-amino-6-(5-phospho-D-ribosylamino)uracil + H2O = 5,6-diaminouracil + D-ribose 5-phosphate [RHEA:55020]

Sub-pathway: riboflavin from 2-hydroxy-3-oxobutyl phosphate and 5-amino-6-(D-ribitylamino)uracil
Step 1 of 2: 6,7-dimethyl-8-ribityllumazine synthase (EC 2.5.1.78). Genes: LOC103488575 (A0A1S3BDY2)
  (2S)-2-hydroxy-3-oxobutyl phosphate + 5-amino-6-(D-ribitylamino)uracil = 6,7-dimethyl-8-(1-D-ribityl)lumazine + phosphate + 2 H2O + H(+) [RHEA:26152]

Not placed at a step:
Other members. Genes: LOC103487221 (A0A1S3B8L1), LOC103497730 (A0A1S3C822)

Pathway: riboflavin biosynthesis (cofactor biosynthesis) in Cucumis melo.
